LPS lipid A biosynthesis in Desulfofundulus thermobenzoicus

Class: Bacterial outer membrane biogenesis. Proteins placed by automatic annotation (unreviewed entries).

Member: glucosamine-1-phosphate N-acetyltransferase (EC 2.3.1.157); UDP-N-acetylglucosamine diphosphorylase (EC 2.7.7.23). Genes: glmU (GFC01_13440, A0A6N7IT61)
  alpha-D-glucosamine 1-phosphate + acetyl-CoA = N-acetyl-alpha-D-glucosamine 1-phosphate + CoA + H(+) [RHEA:13725]
  N-acetyl-alpha-D-glucosamine 1-phosphate + UTP + H(+) = UDP-N-acetyl-alpha-D-glucosamine + diphosphate [RHEA:13509]
